# Nucleotide metabolism > purines > catabolism > NSH1-NSH2 nucleoside hydrolase heterodimer

Organism: Brassica oleracea
Source: MapMan bin assignment (PLAZA 5.0)

Nucleotide metabolism > purines > catabolism > NSH1-NSH2 nucleoside hydrolase heterodimer > component NSH1 (2):
BolC4t22828H BolC3t14745H

Nucleotide metabolism > purines > catabolism > NSH1-NSH2 nucleoside hydrolase heterodimer > component NSH2 (1):
- BolC8t52694H

Identifier: 6.1.5.3
Parent bin: Nucleotide metabolism > purines > catabolism
Child terms with annotated genes: Nucleotide metabolism > purines > catabolism > NSH1-NSH2 nucleoside hydrolase heterodimer > component NSH1 (2); Nucleotide metabolism > purines > catabolism > NSH1-NSH2 nucleoside hydrolase heterodimer > component NSH2 (1)
